EMBL GEMs Corynebacterium sphenisci DSM 44792: Murein Biosynthesis
Organism: Corynebacterium sphenisci DSM 44792
3 reactions and 3 genes.
The model file names no subsystems; reactions are grouped by the subsystem or pathway that their identifiers have in BiGG, VMH, KEGG or MetaCyc, so a group may be only a fragment of its pathway.

- 2 Undecaprenyl-diphospho-N-acetylmuramoyl-(N-acetylglucosamine)-L-ala-D-glu-meso-2,6-diaminopimeloyl-D-ala-D-ala [cytosol] → 2 H+ [cytosol] + 2 Undecaprenyl diphosphate [cytosol] + Two linked disacharide pentapeptide murein units (uncrosslinked, middle of chain) [periplasm]. Murein polymerizing transglycosylase, encoded by WP_075693490.1.
- Two linked disacharide pentapeptide murein units (uncrosslinked, middle of chain) → D-Alanine + Two disacharide linked murein units, pentapeptide crosslinked tetrapeptide (A2pm->D-ala) (middle of chain) in the periplasm. Murein crosslinking transpeptidase 1A:(A2pm->D-ala) (periplasm), encoded by WP_075690959.1.
- H2O + Two disacharide linked murein units, pentapeptide crosslinked tetrapeptide (A2pm->D-ala) (middle of chain) → D-Alanine + Two disacharide linked murein units, tetrapeptide corsslinked tetrapeptide (A2pm->D-ala) (middle of chain) in the periplasm. Murein D,D-carboxypeptidase (murein5px4p) (periplasm) (EC 3.4.16.4), encoded by WP_084210381.1.